Drought escape (DE) via ABA-dependent pathway

Organism: Phaseolus vulgaris
Source: Plant Reactome R-PVU-9928995

Inferred computationally, by protein orthology, from the curated rice pathway; names of forms and residue numbers follow that pathway's proteins.

Part of: Mild drought

Steps (the source gives no order; links and order are inferred where one step's product is used by another):

(1) Expression of bZIP23 (ABA-dependent)
Outputs: Homologues of OsAREB8
Takes place in: nucleoplasm
Activators (+): ABA
Where:
  Homologues of OsAREB8 = any of LOC137808740, ABF2
  ABA = (+)-abscisate
Next: step 2

(2) Expression of TOC1 (ABA-dependent)
Outputs: Homologues of TOC1
Takes place in: nucleoplasm
Activators (+): Homologues of OsAREB8
Where:
  Homologues of TOC1 = any of TOC1, LOC137820243

(3) Expression of Ehd2 (ABA-dependent)
Outputs: Homologues of Ehd2
Takes place in: nucleoplasm
Where:
  Homologues of Ehd2 = any of LOC137829758, LOC137814240

(4) Expression of PhyB (ABA-dependent)
Outputs: LOC137831941
Takes place in: nucleoplasm
Negative regulators: ABA

Genes (7): ABF2, LOC137808740, LOC137814240, LOC137820243, LOC137829758, LOC137831941, TOC1